One subsystem of AGORA2 Clostridium bolteae ATCC BAA 613, a genome-scale metabolic model of Clostridium bolteae ATCC BAA 613, version 2.01: 11 reactions and 17 genes.

1. Carbamoyl-Phosphate Synthase (Glutamine-Hydrolysing), EC 6.3.5.5
   2 ATP + L-glutamine + H2O + Bicarbonate → 2 ADP + Carbamoyl phosphate + L-glutamate + 2 H+ + phosphate  (cytosol)
   Genes: 411902.9.2494_1.peg or 411902.9.2495_4.peg

2. aspartate carbamoyltransferase, EC 2.1.3.2
   L-aspartate + Carbamoyl phosphate → N-Carbamoyl-L-aspartate + H+ + phosphate  (cytosol)
   Genes: 411902.9.3916_5.peg

3. Dihydroorotase, EC 3.5.2.3
   (S)-dihydroorotate + H2O ⇌ N-Carbamoyl-L-aspartate + H+  (cytosol)
   Genes: 411902.9.51_6.peg

4. CTP Synthase (Glutamine), EC 6.3.4.2
   ATP + L-glutamine + H2O + UTP → ADP + CTP + L-glutamate + 2 H+ + phosphate  (cytosol)
   Genes: 411902.9.2546_19.peg

5. (S)-Dihydroorotateoxygen oxidoreductase, EC 1.3.3.1
   (S)-dihydroorotate + O2 → Hydrogen peroxide + Orotate  (cytosol)
   Genes: 411902.9.peg.3090 and 411902.9.peg.3091

6. Orotidine-5-phosphate pyrophosphate phosphoribosyltransferase, EC 2.4.2.10
   Orotate + 5-Phospho-alpha-D-ribose 1-diphosphate → Orotidine 5-phosphate + Diphosphate  (cytosol)
   Genes: 411902.9.3089_13.peg

7. Orotidine-5-Phosphate Decarboxylase, EC 4.1.1.23
   H+ + Orotidine 5-phosphate → CO2 + UMP  (cytosol)
   Genes: 411902.9.3092_14.peg

8. Uridine Kinase (ATP:Uridine), EC 2.7.1.213, 2.7.1.48
   ATP + Uridine → ADP + H+ + UMP  (cytosol)
   Genes: 411902.9.peg.1818

9. uridine kinase (GTP:Uridine), EC 2.7.1.48
   GTP + Uridine → GDP + H+ + UMP  (cytosol)
   Genes: 411902.9.peg.1818

10. uridine kinase (ITP:Uridine), EC 2.7.1.48
   ITP(3-) + Uridine → H+ + IDP(3-) + UMP  (cytosol)
   Genes: 411902.9.peg.1818

11. yUMP synthetase, EC 4.2.1.70
   alpha-D-Ribose 5-phosphate + uracil ⇌ H2O + Pseudouridine 5-phosphate  (cytosol)
   Genes: (411902.9.peg.3250 and 411902.9.peg.3449 and 411902.9.peg.3453) or (411902.9.peg.3449 and 411902.9.peg.3453 and 411902.9.peg.645) or (411902.9.peg.4502 and 411902.9.peg.4952) or (411902.9.peg.4502 and 411902.9.peg.865)

Genes: 411902.9.3916_5.peg, 411902.9.2494_1.peg, 411902.9.2495_4.peg, 411902.9.2546_19.peg, 411902.9.peg.3090, 411902.9.peg.3091, 411902.9.51_6.peg, 411902.9.3092_14.peg, 411902.9.3089_13.peg, 411902.9.peg.1818, 411902.9.peg.3250, 411902.9.peg.3449, 411902.9.peg.3453, 411902.9.peg.645, 411902.9.peg.4502, 411902.9.peg.4952, 411902.9.peg.865

Subsystem: Pyrimidine synthesis